Phytoene biosynthesis in Natronosporangium hydrolyticum

Class: Carotenoid biosynthesis. Proteins placed by automatic annotation (unreviewed entries).

Other members. Genes: JQS43_19855 (A0A895YRN4)
